Organism: Carpinus fangiana
Source: MapMan bin assignment (PLAZA 5.0)

Genes assigned to this bin (8):
Cfa003653, Cfa007993, Cfa010146, Cfa010147, Cfa015543, Cfa019295, Cfa020767, Cfa023820

MapMan bin: Polyamine metabolism > spermidine biosynthesis > S-adenosyl methionine decarboxylase
Identifier: 8.2.1
Parent bin: Polyamine metabolism > spermidine biosynthesis
